Cell wall organisation > hemicellulose > xylan > biosynthesis
Triticum aestivum, MapMan bin assignment (PLAZA 5.0)

Identifier: 21.2.2.1
Parent bin: Cell wall organisation > hemicellulose > xylan
Child terms with annotated genes: Cell wall organisation > hemicellulose > xylan > biosynthesis > galacturonosyltransferase (21); Cell wall organisation > hemicellulose > xylan > biosynthesis > glucuronosyltransferase activities (20); Cell wall organisation > hemicellulose > xylan > biosynthesis > xylosyltransferase activities (54); Cell wall organisation > hemicellulose > xylan > biosynthesis > xylan alpha-1,3-arabinosyltransferase (6)

Cell wall organisation > hemicellulose > xylan > biosynthesis > galacturonosyltransferase (21):
LOC123150172 LOC123085634 LOC123094758 LOC123138287 LOC123051823 LOC123157863 LOC123099377 LOC123187722 LOC123082440 LOC123092394 LOC123046035 LOC123094243 LOC123128419 LOC123145541 LOC123099888 LOC123043950 LOC123081952 LOC123053915 LOC123189804 LOC123166278 LOC123097714

Cell wall organisation > hemicellulose > xylan > biosynthesis > glucuronosyltransferase activities (20):
LOC123181580, LOC123127407, LOC123080158, LOC123115756, LOC123182097, LOC123057049, LOC123124388, LOC123071832, LOC123076392, LOC123062962, LOC123093992, LOC123098698, LOC123106151, LOC123102377, LOC123056804, LOC123093421, LOC123134186, LOC123084685, LOC123067670, LOC123051490

Cell wall organisation > hemicellulose > xylan > biosynthesis > xylosyltransferase activities (54):
- LOC100125730 (probable glucuronosyltransferase Os03g0287800)
- LOC100682440 (probable glucuronosyltransferase Os01g0926700)
- LOC100682498 (probable glucuronosyltransferase Os01g0926600)
- LOC123043503 (probable beta-1,4-xylosyltransferase IRX9)
- LOC123043506 (probable beta-1,4-xylosyltransferase IRX9)
- LOC123045347 (probable glucuronosyltransferase Os04g0398600)
- LOC123046881 (beta-1,2-xylosyltransferease XAX1)
- LOC123047103 (probable glucuronosyltransferase Os04g0650300)
- LOC123051131 (probable glucuronosyltransferase Os04g0103100)
- LOC123051369 (probable beta-1,4-xylosyltransferase IRX9)
- LOC123051370 (probable beta-1,4-xylosyltransferase IRX9)
- LOC123053186 (probable glucuronosyltransferase Os04g0398600)
- LOC123054717 (beta-1,2-xylosyltransferease XAX1)
- LOC123054915 (probable glucuronosyltransferase Os04g0650300)
- LOC123059890 (beta-1,2-xylosyltransferease XAX1)
- LOC123061899 (probable beta-1,4-xylosyltransferase IRX9L)
- LOC123063183 (probable glucuronosyltransferase Os01g0926400)
- LOC123063185 (probable glucuronosyltransferase Os01g0926600)
- LOC123063188 (probable glucuronosyltransferase Os01g0926700)
- LOC123067864 (probable beta-1,4-xylosyltransferase GT43E)
- LOC123068306 (beta-1,2-xylosyltransferease XAX1)
- LOC123069130 (probable glucuronosyltransferase Os01g0157700)
- LOC123070588 (probable beta-1,4-xylosyltransferase IRX9L)
- LOC123072084 (probable glucuronosyltransferase Os01g0926400)
- LOC123076851 (beta-1,2-xylosyltransferease XAX1)
- LOC123078994 (probable beta-1,4-xylosyltransferase IRX9L)
- LOC123080371 (probable glucuronosyltransferase Os01g0926400)
- LOC123080374 (probable glucuronosyltransferase Os01g0926600)
- LOC123080379 (probable glucuronosyltransferase Os01g0926700)
- LOC123085549 (probable glucuronosyltransferase Os03g0287800)
- LOC123092492 (probable glucuronosyltransferase Os03g0287800)
- LOC123104392 (probable glucuronosyltransferase Os02g0520750)
- LOC123107778 (probable beta-1,4-xylosyltransferase GT43A)
- LOC123112678 (probable glucuronosyltransferase Os02g0520750)
- LOC123122171 (probable glucuronosyltransferase Os02g0520750)
- LOC123145446 (probable beta-1,4-xylosyltransferase GT43E)
- LOC123151562 (beta-1,2-xylosyltransferease XAX1)
- LOC123156518 (probable beta-1,4-xylosyltransferase IRX14)
- LOC123161364 (beta-1,2-xylosyltransferease XAX1)
- LOC123167442 (beta-1,2-xylosyltransferease XAX1)
- LOC123170097 (probable beta-1,4-xylosyltransferase IRX14)
- LOC123180205 (probable beta-1,4-xylosyltransferase GT43A)
- LOC123183058 (probable beta-1,4-xylosyltransferase GT43E)
- LOC123187086 (probable glucuronosyltransferase Os04g0103100)
- LOC123187315 (probable beta-1,4-xylosyltransferase IRX9)
- LOC123187316 (probable beta-1,4-xylosyltransferase IRX9)
- LOC123189102 (probable glucuronosyltransferase Os04g0398600)
- LOC123190560 (beta-1,2-xylosyltransferease XAX1)
- LOC606375 (probable beta-1,4-xylosyltransferase IRX14)
- LOC606397 (probable beta-1,4-xylosyltransferase GT43A)
- TraesCS3A03G0295400
- TraesCS3B03G0053900
- TraesCS3D03G0044100
- TraesCS3D03G0285300

Cell wall organisation > hemicellulose > xylan > biosynthesis > xylan alpha-1,3-arabinosyltransferase (6):
- LOC123055514 (alpha-1,3-arabinosyltransferase XAT3)
- LOC123064335 (alpha-1,3-arabinosyltransferase XAT2)
- LOC123132558 (alpha-1,3-arabinosyltransferase XAT3)
- LOC123142083 (alpha-1,3-arabinosyltransferase XAT2)
- LOC123182005 (alpha-1,3-arabinosyltransferase XAT3)
- LOC606316 (alpha-1,3-arabinosyltransferase XAT2)
